Organism: Halogeometricum pallidum JCM 14848. Proteins placed by automatic annotation (unreviewed entries).

Sub-pathway: glycine from L-serine
Step 1 of 1: glycine hydroxymethyltransferase (EC 2.1.2.1). Genes: glyA (C474_13354, M0D5D5), glyA (C474_07112, M0DAR4), glyA (C474_01397, M0DLE6)
  (6R)-5,10-methylene-5,6,7,8-tetrahydrofolate + glycine + H2O = (6S)-5,6,7,8-tetrahydrofolate + L-serine [RHEA:15481]

Pathway: glycine biosynthesis (amino-acid biosynthesis) in Halogeometricum pallidum JCM 14848.
